One subsystem of EMBL GEMs Gramella flava JLT2011, a genome-scale metabolic model of Gramella flava JLT2011: 3 reactions and 3 genes.
The model file names no subsystems; reactions are grouped by the subsystem or pathway that their identifiers have in BiGG, VMH, KEGG or MetaCyc, so a group may be only a fragment of its pathway.

reaction | equation | compartment | EC | gene rule | PMID
Acetoin dehydrogenase | NAD+ + R Acetoin -> H+ + NADH + Diacetyl | cytosol | 1.1.1.303 | WP_083643967.1 | -
Acetoin dehydrogenase | NADP+ + R Acetoin -> H+ + NADPH + Diacetyl | cytosol | - | WP_083643967.1 | -
HCO3 equilibration reaction | CO2 + H2O <-> H+ + Bicarbonate | cytosol | 4.2.1.1 | WP_083644047.1 or WP_083644048.1 (can also be spontaneous) | -

Genes: WP_083643967.1, WP_083644047.1, WP_083644048.1

Subsystem: Butanoate metabolism